1-deoxy-D-xylulose 5-phosphate biosynthesis in Aestuariibaculum sediminum

Class: Metabolic intermediate biosynthesis. Proteins placed by automatic annotation (unreviewed entries).

Sub-pathway: 1-deoxy-D-xylulose 5-phosphate from D-glyceraldehyde 3-phosphate and pyruvate
Step 1 of 1: 1-deoxy-D-xylulose-5-phosphate synthase (EC 2.2.1.7). Genes: dxs (ICJ83_15570, A0A8J6Q910)
  D-glyceraldehyde 3-phosphate + pyruvate + H(+) = 1-deoxy-D-xylulose 5-phosphate + CO2 [RHEA:12605]
